Cholesterol metabolism in Mustela putorius furo

Class: Steroid metabolism. Proteins placed by automatic annotation (unreviewed entries).

Member: galactosylceramidase (EC 3.2.1.46); glucosylceramidase (EC 3.2.1.45). Genes: GBA (M3Y2I6)
  cholesteryl 3-beta-D-glucoside + H2O = cholesterol + D-glucose [RHEA:11956]
  a beta-D-galactosyl-(1<->1')-N-acylsphing-4-enine + H2O = D-galactose + an N-acylsphing-4-enine [RHEA:14297]
  a beta-D-galactosyl-(1<->1')-N-acylsphing-4-enine + cholesterol = cholesteryl 3-beta-D-galactoside + an N-acylsphing-4-enine [RHEA:70235]
  beta-D-glucosyl-N-(9Z-octadecenoyl)-sphing-4E-enine + cholesterol = N-(9Z-octadecenoyl)-sphing-4-enine + cholesteryl 3-beta-D-glucoside [RHEA:58324]
  1-(beta-D-galactosyl)-N-dodecanoylsphing-4-enine + cholesterol = cholesteryl 3-beta-D-galactoside + N-dodecanoylsphing-4-enine [RHEA:70255]
  a beta-D-glucosyl-(1<->1')-N-acylsphing-4-enine + cholesterol = cholesteryl 3-beta-D-glucoside + an N-acylsphing-4-enine [RHEA:58264]
  a beta-D-glucosyl-(1<->1')-N-acylsphing-4-enine + H2O = an N-acylsphing-4-enine + D-glucose [RHEA:13269]
  a beta-D-xylosyl-(1<->1')-N-acylsphing-4-enine + cholesterol = cholesteryl 3-beta-D-xyloside + an N-acylsphing-4-enine [RHEA:70239]
  beta-D-glucosyl-N-dodecanoylsphing-4-enine + cholesterol = N-dodecanoylsphing-4-enine + cholesteryl 3-beta-D-glucoside [RHEA:70307]
  beta-D-glucosyl-N-octanoylsphing-4E-enine + cholesterol = N-octanoylsphing-4-enine + cholesteryl 3-beta-D-glucoside [RHEA:70303]
  beta-D-glucosyl-(1<->1')-N-(15Z-tetracosenoyl)-sphing-4-enine + cholesterol = N-(15Z-tetracosenoyl)-sphing-4-enine + cholesteryl 3-beta-D-glucoside [RHEA:70315]
  beta-D-glucosyl-(1<->1)-N-octadecanoylsphing-4-enine + cholesterol = cholesteryl 3-beta-D-glucoside + N-octadecanoylsphing-4-enine [RHEA:70311]
  beta-D-xylosyl-(1<->1')-N-(9Z-octadecenoyl)-sphing-4-enine + cholesterol = cholesteryl 3-beta-D-xyloside + N-(9Z-octadecenoyl)-sphing-4-enine [RHEA:70251]
Member: ferredoxin--NAD(P)(+) reductase (naphthalene dioxygenase ferredoxin-specific) (EC 1.18.1.7); ferredoxin--NADP(+) reductase (EC 1.18.1.2); adrenodoxin-NADP(+) reductase (EC 1.18.1.6). Genes: FDXR (M3YRR3)
  2 reduced [2Fe-2S]-[ferredoxin] + NADP(+) + H(+) = 2 oxidized [2Fe-2S]-[ferredoxin] + NADPH [RHEA:20125]
  2 reduced [adrenodoxin] + NADP(+) + H(+) = 2 oxidized [adrenodoxin] + NADPH [RHEA:42312]
Member: cholesterol monooxygenase (side-chain-cleaving) (EC 1.14.15.6). Genes: LOC101670840 (M3Z0R1)
  (20R,22R)-20,22-dihydroxycholesterol + 2 reduced [adrenodoxin] + O2 + 2 H(+) = 4-methylpentanal + pregnenolone + 2 oxidized [adrenodoxin] + 2 H2O [RHEA:34343]
  2 reduced [adrenodoxin] + cholesterol + O2 + 2 H(+) = (22R)-hydroxycholesterol + 2 oxidized [adrenodoxin] + H2O [RHEA:34335]
  6 reduced [adrenodoxin] + cholesterol + 3 O2 + 6 H(+) = 4-methylpentanal + pregnenolone + 6 oxidized [adrenodoxin] + 4 H2O [RHEA:35739]
Member. Genes: STAR (M3YES1)
  cholesterol(in) = cholesterol(out) [RHEA:39747]
Other members. Genes: M1ES70
